Tricarboxylic acid cycle in Fusarium vanettenii 77-13-4

Class: Carbohydrate metabolism. Proteins placed by automatic annotation (unreviewed entries).

Sub-pathway: succinate from succinyl-CoA (ligase route)
Step 1 of 1: succinate--CoA ligase (ADP-forming) (EC 6.2.1.5). Genes: NECHADRAFT_69004 (C7Z0T5), NECHADRAFT_72513 (C7Z203)
  succinate + ATP + CoA = succinyl-CoA + ADP + phosphate [RHEA:17661]

Sub-pathway: fumarate from succinate (eukaryal route)
Step 1 of 1: succinate dehydrogenase (EC 1.3.5.1). Genes: NECHADRAFT_68374 (C7YQB6)
  a quinone + succinate = fumarate + a quinol [RHEA:40523]
